A KEGG organism pathway
Organism: Vagococcus hydrophili (Prokaryotes > Bacteria > Bacilli > Vagococcus)
The steps and any description are KEGG's general ones. This genome's genes are matched to them by orthology.

Reactions:
1D-myo-Inositol 3-phosphate => myo-Inositol. 1D-myo-Inositol 3-phosphate + H2O <=> myo-Inositol + Orthophosphate (R01187, EC 3.1.3.25). Catalysed by myo-inositol-1(or 4)-monophosphatase: G7082_11760.
Inositol 1-phosphate => myo-Inositol. Inositol 1-phosphate + H2O <=> myo-Inositol + Orthophosphate (R01185, EC 3.1.3.25). Catalysed by myo-inositol-1(or 4)-monophosphatase: G7082_11760.
myo-Inositol <=> 2,4,6/3,5-Pentahydroxycyclohexanone. myo-Inositol + NAD+ <=> 2,4,6/3,5-Pentahydroxycyclohexanone + NADH + H+ (R01183, EC 1.1.1.18). Catalysed by myo-inositol 2-dehydrogenase / D-chiro-inositol 1-dehydrogenase: iolG (G7082_04715), iolG (G7082_04725).
2,4,6/3,5-Pentahydroxycyclohexanone <=> 3D-3,5/4-Trihydroxycyclohexane-1,2-dione. 2,4,6/3,5-Pentahydroxycyclohexanone <=> 3D-3,5/4-Trihydroxycyclohexane-1,2-dione + H2O (R02782, EC 4.2.1.44). Catalysed by inosose dehydratase: iolE (G7082_04735).
3D-3,5/4-Trihydroxycyclohexane-1,2-dione => 5-Deoxy-D-glucuronate. 3D-3,5/4-Trihydroxycyclohexane-1,2-dione + H2O <=> 5-Deoxy-D-glucuronate (R08603, EC 3.7.1.22). Catalysed by 3D-(3,5/4)-trihydroxycyclohexane-1,2-dione acylhydrolase (decyclizing): iolD (G7082_04740).
5-Deoxy-D-glucuronate <=> 2-Deoxy-5-keto-D-gluconic acid (R08503, EC 5.3.1.30). Catalysed by 5-deoxy-glucuronate isomerase: iolB (G7082_04750).
2-Deoxy-5-keto-D-gluconic acid => 2-Deoxy-5-keto-D-gluconic acid 6-phosphate. 2-Deoxy-5-keto-D-gluconic acid + ATP <=> 2-Deoxy-5-keto-D-gluconic acid 6-phosphate + ADP (R05661, EC 2.7.1.92). Catalysed by 5-dehydro-2-deoxygluconokinase: iolC (G7082_04745).
3-Oxopropanoate => Acetyl-CoA. 3-Oxopropanoate + CoA + NAD+ <=> Acetyl-CoA + CO2 + NADH + H+ (R00705, EC 1.2.1.18, 1.2.1.27). Catalysed by malonate-semialdehyde dehydrogenase (acetylating) / methylmalonate-semialdehyde dehydrogenase: G7082_04755.
3-Oxopropanoate => Acetyl-CoA. 3-Oxopropanoate + CoA + NADP+ <=> Acetyl-CoA + CO2 + NADPH + H+ (R00706, EC 1.2.1.18). Catalysed by malonate-semialdehyde dehydrogenase (acetylating) / methylmalonate-semialdehyde dehydrogenase: G7082_04755.
Glycerone phosphate => D-Glyceraldehyde 3-phosphate. D-Glyceraldehyde 3-phosphate <=> Glycerone phosphate (R01015, EC 5.3.1.1). Catalysed by triosephosphate isomerase (TIM): G7082_01220.
myo-Inositol 4-phosphate => myo-Inositol. myo-Inositol 4-phosphate + H2O <=> myo-Inositol + Orthophosphate (R01186, EC 3.1.3.25). Catalysed by myo-inositol-1(or 4)-monophosphatase: G7082_11760.
1D-chiro-Inositol <=> 1-Keto-D-chiro-inositol. 1D-chiro-Inositol + NAD+ <=> 1-Keto-D-chiro-inositol + NADH + H+ (R09951, EC 1.1.1.369). Catalysed by myo-inositol 2-dehydrogenase / D-chiro-inositol 1-dehydrogenase: iolG.
scyllo-Inositol <=> 2,4,6/3,5-Pentahydroxycyclohexanone. scyllo-Inositol + NADP+ <=> 2,4,6/3,5-Pentahydroxycyclohexanone + NADPH + H+ (R09954, EC 1.1.1.-). Catalysed by scyllo-inositol 2-dehydrogenase (NADP+): G7082_09210.

Name of this pathway: Inositol phosphate metabolism - Vagococcus hydrophili
KEGG pathway vhy00562
Class: Metabolism > Carbohydrate metabolism
